IMP biosynthesis via de novo pathway in Elaphomyces granulatus

Class: Purine metabolism. Proteins placed by automatic annotation (unreviewed entries).

Sub-pathway: 5-amino-1-(5-phospho-D-ribosyl)imidazole from N(2)-formyl-N(1)-(5-phospho-D-ribosyl)glycinamide
Step 1 of 2: phosphoribosylformylglycinamidine synthase (EC 6.3.5.3). Genes: Egran_05193 (A0A232LTA1)
  N(2)-formyl-N(1)-(5-phospho-beta-D-ribosyl)glycinamide + L-glutamine + ATP + H2O = 2-formamido-N(1)-(5-O-phospho-beta-D-ribosyl)acetamidine + L-glutamate + ADP + phosphate + H(+) [RHEA:17129]
Step 2 of 2: phosphoribosylformylglycinamidine cyclo-ligase (EC 6.3.3.1); phosphoribosylamine--glycine ligase (EC 6.3.4.13). Genes: Egran_00784 (A0A232M5A3)
  2-formamido-N(1)-(5-O-phospho-beta-D-ribosyl)acetamidine + ATP = 5-amino-1-(5-phospho-beta-D-ribosyl)imidazole + ADP + phosphate + H(+) [RHEA:23032]
  5-phospho-beta-D-ribosylamine + glycine + ATP = N(1)-(5-phospho-beta-D-ribosyl)glycinamide + ADP + phosphate + H(+) [RHEA:17453]

Sub-pathway: 5-amino-1-(5-phospho-D-ribosyl)imidazole-4-carboxylate from 5-amino-1-(5-phospho-D-ribosyl)imidazole (carboxylase route)
Step 1 of 1: phosphoribosylaminoimidazole carboxylase (EC 4.1.1.21). Genes: Egran_00439 (A0A232M5V1)
  5-amino-1-(5-phospho-D-ribosyl)imidazole-4-carboxylate + H(+) = 5-amino-1-(5-phospho-beta-D-ribosyl)imidazole + CO2 [RHEA:10792]

Sub-pathway: 5-amino-1-(5-phospho-D-ribosyl)imidazole-4-carboxamide from 5-amino-1-(5-phospho-D-ribosyl)imidazole-4-carboxylate
Step 2 of 2: adenylosuccinate lyase (EC 4.3.2.2). Genes: Egran_01758 (A0A232M289)
  N(6)-(1,2-dicarboxyethyl)-AMP = fumarate + AMP [RHEA:16853]
  (2S)-2-[5-amino-1-(5-phospho-beta-D-ribosyl)imidazole-4-carboxamido]succinate = 5-amino-1-(5-phospho-beta-D-ribosyl)imidazole-4-carboxamide + fumarate [RHEA:23920]

Sub-pathway: IMP from 5-formamido-1-(5-phospho-D-ribosyl)imidazole-4-carboxamide
Step 1 of 1: IMP cyclohydrolase (EC 3.5.4.10); phosphoribosylaminoimidazolecarboxamide formyltransferase (EC 2.1.2.3). Genes: Egran_04070 (A0A232LVW3)
  IMP + H2O = 5-formamido-1-(5-phospho-D-ribosyl)imidazole-4-carboxamide [RHEA:18445]
  (6R)-10-formyltetrahydrofolate + 5-amino-1-(5-phospho-beta-D-ribosyl)imidazole-4-carboxamide = 5-formamido-1-(5-phospho-D-ribosyl)imidazole-4-carboxamide + (6S)-5,6,7,8-tetrahydrofolate [RHEA:22192]

Sub-pathway: N(1)-(5-phospho-D-ribosyl)glycinamide from 5-phospho-alpha-D-ribose 1-diphosphate
Step 1 of 2: amidophosphoribosyltransferase (EC 2.4.2.14). Genes: Egran_01528 (A0A232M2R7), Egran_00936 (A0A232M4I0)
  5-phospho-beta-D-ribosylamine + L-glutamate + diphosphate = 5-phospho-alpha-D-ribose 1-diphosphate + L-glutamine + H2O [RHEA:14905]

Not placed at a step:
Other members. Genes: Egran_00273 (A0A232M6B8)
